Organism: Elaeis guineensis
Source: MapMan bin assignment (PLAZA 5.0)

Chaperone (1):
p5.00_sc00001_p0544

Chaperone (1):
p5.00_sc00040_p0014

MapMan bin: Cellular respiration > oxidative phosphorylation > ATP synthase complex > assembly
Identifier: 2.4.6.3
Parent bin: Cellular respiration > oxidative phosphorylation > ATP synthase complex
Child terms with annotated genes: Cellular respiration > oxidative phosphorylation > ATP synthase complex > assembly > chaperone (ATP11) (1); Cellular respiration > oxidative phosphorylation > ATP synthase complex > assembly > chaperone (ATP12) (1)
